DTTP biosynthesis in Homarus americanus

Class: Pyrimidine metabolism. Proteins placed by automatic annotation (unreviewed entries).

Member: thymidylate synthase (EC 2.1.1.45). Genes: Tyms-L (Hamer_G011609, A0A8J5K223)
  dUMP + (6R)-5,10-methylene-5,6,7,8-tetrahydrofolate = 7,8-dihydrofolate + dTMP [RHEA:12104]
